Terpenoid backbone biosynthesis - Marinomonas mediterranea
KEGG pathway mme00900
Organism: Marinomonas mediterranea (Prokaryotes > Bacteria > other Gammaproteobacteria > Marinomonas)
The steps and any description are KEGG's general ones. This genome's genes are matched to them by orthology.
Only part of this genome's gene assignments is listed here.
Class: Metabolism > Metabolism of terpenoids and polyketides

[Reactions]
- Acetyl-CoA <=> Acetoacetyl-CoA. 2 Acetyl-CoA <=> CoA + Acetoacetyl-CoA (R00238, EC 2.3.1.9). Catalysed by acetyl-CoA C-acetyltransferase: Marme_0433, Marme_2604.
- 2-C-Methyl-D-erythritol 4-phosphate => 4-(Cytidine 5'-diphospho)-2-C-methyl-D-erythritol. 2-C-Methyl-D-erythritol 4-phosphate + CTP <=> 4-(Cytidine 5'-diphospho)-2-C-methyl-D-erythritol + Diphosphate (R05633, EC 2.7.7.60). Catalysed by 2-C-methyl-D-erythritol 4-phosphate cytidylyltransferase: Marme_1177.
